One subsystem of EMBL GEMs bacterium 2013Ark19i 2013Arg14, a genome-scale metabolic model of bacterium 2013Ark19i 2013Arg14: 9 reactions and 7 genes.
The model file names no subsystems; reactions are grouped by the subsystem or pathway that their identifiers have in BiGG, VMH, KEGG or MetaCyc, so a group may be only a fragment of its pathway.

- L-Aspartate + ATP ⇌ 4-Phospho-L-aspartate + ADP in the cytosol. Aspartate kinase (EC 2.7.2.4), encoded by WP_092400760.1.
- L-Aspartate 4-semialdehyde + NADP+ + Phosphate ⇌ 4-Phospho-L-aspartate + H+ + NADPH in the cytosol. Aspartate-semialdehyde dehydrogenase (EC 1.2.1.11), encoded by WP_092401038.1.
- L-Allo-threonine + NADP+ ⇌ L-2-Amino-3-oxobutanoate + H+ + NADPH in the cytosol. L-allo-threonine dehydrogenase (EC 1.1.1.381), no gene assigned.
- L-Homoserine + NADP+ ⇌ L-Aspartate 4-semialdehyde + H+ + NADPH in the cytosol. Homoserine dehydrogenase (NADPH) (EC 1.1.1.3), encoded by WP_092400760.1.
- L-Aspartate 4-semialdehyde + Pyruvate → 2,3-Dihydrodipicolinate + H+ + 2 H2O in the cytosol. Dihydrodipicolinate synthase, encoded by WP_092400878.1.
- 2,3-Dihydrodipicolinate + H+ + NADPH → NADP+ + 2,3,4,5-Tetrahydrodipicolinate in the cytosol. Dihydrodipicolinate reductase (NADPH) (EC 1.3.1.26), encoded by WP_092402104.1.
- H2O + Succinyl-CoA + 2,3,4,5-Tetrahydrodipicolinate → CoA + N-Succinyl-2-L-amino-6-oxoheptanedioate in the cytosol. Tetrahydrodipicolinate succinylase (EC 2.3.1.117), encoded by WP_092402086.1.
- H2O + N-Succinyl-LL-2,6-diaminoheptanedioate → LL-2,6-Diaminoheptanedioate + Succinate in the cytosol. Succinyl-diaminopimelate desuccinylase (EC 3.5.1.18), encoded by WP_092402054.1.
- LL-2,6-Diaminoheptanedioate ⇌ Meso-2,6-Diaminoheptanedioate in the cytosol. Diaminopimelate epimerase (EC 5.1.1.7), encoded by WP_092403284.1.

Subsystem: Threonine and Lysine Metabolism